Lipid A biosynthesis in Trichormus variabilis ATCC 29413

Genome GCF_000204075.1 (Cyanobacteriota); 4 of 9 orthologous groups present.

- LpxA, Acyl-[acyl carrier protein]--UDP-N-acetylglucosamine O-acyltransferase (COG1043; EC 2.3.1.129): AVA_RS00485 (WP_011316994.1, 272 aa)
  a (3R)-hydroxyacyl-[ACP] + UDP-N-acetyl-alpha-D-glucosamine = a UDP-3-O-[(3R)-3-hydroxyacyl]-N-acetyl-alpha-D-glucosamine + holo-[ACP]
- LpxC, UDP-3-O-acyl-N-acetylglucosamine deacetylase (COG0774; EC 3.5.1.108): AVA_RS00475 (WP_011316992.1, 280 aa)
  a UDP-3-O-[(3R)-3-hydroxyacyl]-N-acetyl-alpha-D-glucosamine + H2O = a UDP-3-O-[(3R)-3-hydroxyacyl]-alpha-D-glucosamine + acetate
- LpxD, UDP-3-O-[3-hydroxymyristoyl] glucosamine N-acyltransferase (COG1044; EC 2.3.1.191): AVA_RS04245 (WP_011317691.1, 349 aa)
  a UDP-3-O-[(3R)-3-hydroxyacyl]-alpha-D-glucosamine + a (3R)-hydroxyacyl-[ACP] = a UDP-2-N,3-O-bis[(3R)-3-hydroxyacyl]-alpha-D-glucosamine + holo-[ACP] + H(+)
- LpxB, Lipid A disaccharide synthetase (COG0763; EC 2.4.1.182): AVA_RS00490 (WP_011316995.1, 384 aa), AVA_RS08605 (WP_011318510.1, 419 aa)
  a lipid X + a UDP-2-N,3-O-bis[(3R)-3-hydroxyacyl]-alpha-D-glucosamine = a lipid A disaccharide + UDP + H(+)
Not found in this genome: LpxK (COG1663), KdsA (COG2877), KdsB (COG1212), KdtA (COG1519), LpxP (COG1560)
